EMBL GEMs Methylophaga nitratireducenticrescens JAM1: Oxidative Phosphorylation
Organism: Methylophaga nitratireducenticrescens JAM1
14 reactions and 19 genes.
The model file names no subsystems; reactions are grouped by the subsystem or pathway that their identifiers have in BiGG, VMH, KEGG or MetaCyc, so a group may be only a fragment of its pathway.

reaction | equation | compartment | EC | gene rule | PMID
CYTBDpp: Cytochrome oxidase bd (ubiquinol-8: 2 protons) (periplasm) | 2 H+ [cytosol] + 0.5 O2 [cytosol] + Ubiquinol-8 [cytosol] -> H2O [cytosol] + Ubiquinone-8 [cytosol] + 2 H+ [periplasm] | several | - | WP_014707054.1 and WP_014707055.1 | -
GLCDpp: Glucose dehydrogenase (ubiquinone-8 as acceptor) (periplasm) | Ubiquinone-8 [cytosol] + D-Glucose [periplasm] + H2O [periplasm] -> Ubiquinol-8 [cytosol] + D-Gluconate [periplasm] + H+ [periplasm] | several | - | WP_014707404.1 | -
NADH5: NADH dehydrogenase (ubiquinone-8 ) | H+ + NADH + Ubiquinone-8 -> NAD+ + Ubiquinol-8 | cytosol | - | WP_014705549.1 | -
NADPHQR2: NADPH Quinone Reductase (Ubiquinone-8) | H+ + NADPH + Ubiquinone-8 -> NADP+ + Ubiquinol-8 | cytosol | - | WP_014707743.1 | -
NO3R1: Nitrate reductase (Ubiquinol-8) | 2 H+ [cytosol] + Nitrate [cytosol] + Ubiquinol-8 [cytosol] -> H2O [cytosol] + Nitrite [cytosol] + Ubiquinone-8 [cytosol] + 2 H+ [extracellular space] | several | - | WP_014705705.1 and WP_014705706.1 and WP_014705707.1 and WP_014705708.1 | -
NTRIR2x: Nitrite Reductase (NADH) | 5 H+ + 3 NADH + Nitrite -> 2 H2O + 3 NAD+ + Ammonium | cytosol | 1.7.1.4 | WP_014707771.1 and WP_014707772.1 | -
NO3R1pp: Nitrate reductase (Ubiquinol-8) (periplasm) | 2 H+ [cytosol] + Nitrate [cytosol] + Ubiquinol-8 [cytosol] -> H2O [cytosol] + Nitrite [cytosol] + Ubiquinone-8 [cytosol] + 2 H+ [periplasm] | several | - | (WP_014705675.1 and WP_014705706.1 and WP_014705707.1 and WP_014705708.1) or (WP_014705705.1 and WP_014705706.1 and WP_014705707.1 and WP_014705708.1) | -
TRDR: Thioredoxin reductase (NADPH) | H+ + NADPH + Oxidized thioredoxin -> NADP+ + Reduced thioredoxin | cytosol | 1.8.1.9 | WP_014705886.1 or WP_014706140.1 or WP_014706703.1 or WP_014708206.1 or (WP_014705886.1 and WP_014706136.1) or (WP_014705886.1 and WP_014706140.1) or (WP_014705886.1 and WP_014708059.1) | -
DMSOR2e: Dimethyl sulfoxide reductase (Demethylmenaquinol 8) | 2-Demethylmenaquinol 8 [cytosol] + Dimethyl sulfoxide [extracellular space] -> 2-Demethylmenaquinone 8 [cytosol] + Dimethyl sulfide [extracellular space] + H2O [extracellular space] | several | - | - | -
HYD3: Hydrogenase (Demethylmenaquinone-8: 2 protons) | 2-Demethylmenaquinone 8 [cytosol] + 2 H+ [cytosol] + H2 [cytosol] -> 2-Demethylmenaquinol 8 [cytosol] + 2 H+ [extracellular space] | several | 1.18.99.1 | - | -
NADH10: NADH dehydrogenase (menaquinone-8 & 0 protons) | H+ + Menaquinone 8 + NADH -> Menaquinol 8 + NAD+ | cytosol | - | WP_041354425.1 | -
NO3R2: Nitrate reductase (Menaquinol-8) | 2 H+ [cytosol] + Menaquinol 8 [cytosol] + Nitrate [cytosol] -> H2O [cytosol] + Menaquinone 8 [cytosol] + Nitrite [cytosol] + 2 H+ [extracellular space] | several | - | WP_014705705.1 and WP_014705706.1 and WP_014705707.1 and WP_014705708.1 | -
NADPHQR3: NADPH Quinone Reductase (Menaquinone-8) | H+ + Menaquinone 8 + NADPH -> Menaquinol 8 + NADP+ | cytosol | - | WP_041354425.1 | -
NO3R2pp: Nitrate reductase (Menaquinol-8) (periplasm) | 2 H+ [cytosol] + Menaquinol 8 [cytosol] + Nitrate [cytosol] -> H2O [cytosol] + Menaquinone 8 [cytosol] + Nitrite [cytosol] + 2 H+ [periplasm] | several | - | (WP_014705675.1 and WP_014705706.1 and WP_014705707.1 and WP_014705708.1) or (WP_014705705.1 and WP_014705706.1 and WP_014705707.1 and WP_014705708.1) | -

Genes: WP_014707054.1, WP_014707055.1, WP_014707404.1, WP_041354425.1, WP_014705549.1, WP_014707743.1, WP_014705705.1, WP_014705706.1, WP_014705707.1, WP_014705708.1, WP_014705675.1, WP_014707771.1, WP_014707772.1, WP_014705886.1, WP_014706140.1, WP_014706703.1, WP_014708206.1, WP_014706136.1, WP_014708059.1